Exchange and demand reactions in Pseudogulbenkiania subflava DSM 22618
Subsystem of EMBL GEMs Pseudogulbenkiania subflava DSM 22618, a genome-scale metabolic model of Pseudogulbenkiania subflava DSM 22618. It holds 208 reactions.

Boundary reactions, extracellular space, both ways: D-Glucose; H2O; 1,4-alpha-D-glucan; 2-Dehydro-D-gluconate; H+; 2-Phosphoglycolate; 3,4-Dihydroxybenzoate; 3,4-Dihydroxyphenylacetaldehyde; L-Leucine; 3 Hydroxyphenylacetic acid; 3-Hydroxypropanoate; L-alanine-D-glutamate-meso-2,6-diaminoheptanedioate; 4-Hydroxybenzaldehyde; 4-Hydroxybenzoate; L-Alanine; Chloride; L-alanine-D-glutamate-meso-2,6-diaminoheptanedioate-D-alanine; Dextrin; L-Arabinose; 4-Aminobutanoate; Acetaldehyde; Acetate; Choline; Phosphate; O-Acetyl-L-serine; Ammonium; Adenine; Agmatine; L-Malate; D-Alanyl-D-alanine; L-Asparagine; L-Cysteine; D-Alanine; L-Glutamine; Glycine; L-Serine; L-Threonine; L-Arginine; Allantoin; Cys-Gly; Maltose; N-Acetyl-D-glucosamine(anhydrous)N-Acetylmuramic acid; D Arabinose; Fe3+; L-Lysine; Ornithine; L-Aspartate; L-Phenylalanine; Arsenite; Arsenate; Potassium; L-Proline; Beta-Alanine; Cellobiose; Methanol; Butanesulfonate; Butyrate (n-C4:0); Benzaldehyde; Benzoate; Calcium; 1,5-Diaminopentane; N,N'-diacetylchitobiose; Citrate; Magnesium; Mn2+; Co2+; Zinc; Succinate; Formate; Cold adapted KDO(2)-lipid (A); CO2; Core oligosaccharide lipid A; Cu2+; Cu+; Cyanate; O2; D-Cysteine; L-Glutamate; Cytidine; Decanoate (n-C10:0); Dodecanoate (n-C12:0); D-Lactate; Dimethyl sulfide; Dimethyl sulfoxide; Dopamine; Phosphoethanolamine KDO(2)-lipid (A); D-Galacturonate; Hexadecanoate (n-C16:0); Hexadecenoate (n-C16:1); Octadecanoate (n-C18:0); Octadecenoate (n-C18:1); Tetradecanoate (n-C14:0); Ethanolamine; Ethanesulfonate; Ethanol; H2; Formaldehyde; Fe2+; Enterochelin; Fe-enterobactin; D-Fructose; Fumarate; Sn-Glycero-3-phosphocholine; Sn-Glycero-3-phosphoethanolamine; Glycerophosphoglycerol; Sn-Glycero-3-phospho-1-inositol; Glycerophosphoserine; D-Galactose; Beta D-Galactose; D-Galactarate; Reduced glutathione; D-Gluconate; D-Glucarate; D-Glucuronate; Glycerol 3-phosphate; D-Glyceraldehyde; Glycine betaine; Glycerol 2-phosphate; (R)-Glycerate; Glycolate; Glycerol; 4-Amino-4-deoxy-L-arabinose modified core oligosaccharide lipid A (G. metallireducens, variant 1); Hydrogen peroxide; Guanine; Hydrogen sulfide; 3-hydroxycinnamic acid; L-Histidine; L-Homoserine; 4-Hydroxyphenylacetate; 3-(3-hydroxy-phenyl)propionate; Hypoxanthine; Hexanoate (n-C6:0); Taurine; Isobutyrate; Isocitrate; L-Isoleucine; Indole; Myo-Inositol; Isethionic acid; KDO(2)-lipid IV(A); Lactose; L-alanine-L-glutamate; KDO(2)-lipid (A); Hepta-acylated core oligosaccharide lipid A (E. coli); Hepta-acylated KDO(2)-lipid (A); L-Lactate; D-Malate; Maltohexaose; Maltopentaose; D-Mannose 1-phosphate.

Boundary reactions, extracellular space, both ways: D-Mannose; Melibiose; L-Methionine; S-Methyl-L-methionine; Molybdate; Methanesulfonate; Nitrous oxide; Nicotinate; NMN; Nitrite; N Ribosylnicotinamide C11H15N2O5; Nitrate; Nitric oxide; Oxaloacetate; Octanoate (n-C8:0); Orotate; Phenylacetaldehyde; Phenylacetic acid; Propanal; Propionate (n-C3:0); L-Prolinylglycine; Putrescine; Pyridoxamine; Pyridoxine; Pyruvate; Quinate; Sulfate; L-Tyrosine; L-Valine; Raffinose; Ribitol; Spermidine; Urea; Salmochelin-S4; Sulfite; Sulfur; Sucrose; D-tartrate; Tetrathionate; Thiamin; Thymidine; Trimethylamine; Trimethylamine N-oxide; Toluene; Trehalose; Thiosulfate; Tetradecenoate (n-C14:1); Uracil; Xanthine; Xanthosine.

Boundary reactions, cytosol, leaves the system: 2-Octaprenyl-6-hydroxyphenol; P-Cresol; 4-Hydroxy-benzyl alcohol; 5'-deoxyribose; Bis-molybdopterin guanine dinucleotide; Heme O; Lipoate (protein bound); Siroheme.